# Protein biosynthesis > mRNA quality control > Exon Junction complex (EJC) > peripheral components > component PININ

Organism: Vanilla planifolia
Source: MapMan bin assignment (PLAZA 5.0)

Genes assigned to this bin (2):
- HPP92_002179
- HPP92_002226

Identifier: 17.3.1.2.5
Parent bin: Protein biosynthesis > mRNA quality control > Exon Junction complex (EJC) > peripheral components
